Glycolysis in Halosolutus gelatinilyticus SQT-29-1

Genome GCF_023028105.1 (Euryarchaeota); 9 of 18 orthologous groups present.

- Pgi, Glucose-6-phosphate isomerase (COG0166; EC 5.3.1.9): MUH00_RS11535 (WP_246998664.1, 431 aa)
- RbsK, 6-phosphofructokinase, ribokinase family (COG0524; EC 2.7.1.11): MUH00_RS01650 (WP_247002030.1, 321 aa), MUH00_RS04435 (WP_247002557.1, 317 aa), MUH00_RS11175 (WP_246998519.1, 308 aa)
- FbaB, Fructose bisphosphate aldolase, class IA (COG1830; EC 4.1.2.13): MUH00_RS02390 (WP_247002176.1, 261 aa), MUH00_RS12555 (WP_246999020.1, 266 aa), MUH00_RS14070 (WP_246999584.1, 262 aa)
- TpiA, Triosephosphate isomerase (COG0149; EC 5.3.1.1): MUH00_RS17265 (WP_247000708.1, 214 aa)
- GapA, Glyceraldehyde-3-phosphate dehydrogenase (COG0057; EC 1.2.1.12): MUH00_RS08910 (WP_247003743.1, 355 aa), MUH00_RS08915 (WP_247003744.1, 357 aa)
- Pgk, 3-phosphoglycerate kinase (COG0126; EC 2.7.2.3): MUH00_RS08920 (WP_247003745.1, 405 aa)
- GpmI, Phosphoglycerate mutase, BPG-independent (COG0696; EC 5.4.2.12): MUH00_RS11370 (WP_246998597.1, 507 aa)
- Eno, Enolase (COG0148; EC 4.2.1.11): MUH00_RS18910 (WP_247001281.1, 403 aa)
- PykF, Pyruvate kinase (COG0469; EC 2.7.1.40): MUH00_RS12650 (WP_246999055.1, 585 aa)
Not found in this genome: Glk (COG0837), Hxk (COG5026), OxdD (COG2140), PfkA (COG0205), Pfk2 (COG4809), Fba (COG0191), Fba1 (COG3588), GpmA (COG0588), ApgM (COG3635)
